beta-Lactam resistance - Thioflavicoccus mobilis
KEGG pathway tmb01501
Organism: Thioflavicoccus mobilis (Prokaryotes > Bacteria > other Gammaproteobacteria > Thioflavicoccus)
Projected from a reference pathway through KEGG orthologs, so not all of it need apply to this organism.
Class: Human Diseases > Drug resistance: antimicrobial

The beta-lactam antibiotics are the most widely used group of antibiotics, which exert their effect by interfering with the structural crosslinking of peptidoglycans in bacterial cell walls. Over the past decades, a rapid increase in the number of beta-lactam-resistant clinical isolates is observed. Bacterial resistance to beta-lactam antibiotics can be achieved by any of the following strategies: producing inactivating enzymes called beta-lactamases, altering the beta-lactam targets of penicillin-binding proteins (PBPs), reducing transport of beta-lactams into the periplasmic space via changes in porins, and using the mechanisms for exclusion of beta-lactams by way of efflux pumps. Resistance may result from intrinsic properties of organisms, through gene mutations, and through plasmid- and transposon-specified genes.

## Interactions and regulation (reference wiring, genes placed by orthology)
Thimo_3141 [adeS] indirectly activates Thimo_3143 [adeA] and Thimo_3144 [adeB].
Thimo_2709 [penP] inhibits beta-Lactam antibiotics.
beta-Lactam antibiotics inhibits Thimo_1604 [mrcA], Thimo_2781 [mrdA], Thimo_3117 [ftsI] and the complex of Thimo_1931 [acrB] group (Thimo_1931 [acrB], Thimo_0850 [acrB], Thimo_1868 [acrB], Thimo_1979 [acrB], Thimo_3144 [adeB]) + Thimo_1932 [acrA] group (Thimo_1932 [acrA], Thimo_1980 [acrA], Thimo_0849 [acrA], Thimo_1869 [acrA], Thimo_3480 [acrA], Thimo_1229 [acrA], Thimo_3143 [adeA]) + Thimo_1100 [tolC]/Thimo_3145 [oprM].
Thimo_3142 [adeR] indirectly activates Thimo_3143 [adeA] and Thimo_3144 [adeB].

## Genes
Thimo_2072: beta-glucosidase-like glycosyl hydrolase [K01207; EC 3.2.1.52]
Thimo_2709: beta-lactamase class A [K17836; EC 3.5.2.6]
Thimo_1932: RND family efflux transporter, MFP subunit [K03585]
Thimo_1980: RND family efflux transporter, MFP subunit [K03585]
Thimo_0849: RND family efflux transporter, MFP subunit [K03585]
Thimo_1869: RND family efflux transporter, MFP subunit [K03585]
Thimo_3480: RND family efflux transporter, MFP subunit [K03585]
Thimo_1229: RND family efflux transporter, MFP subunit [K03585]
Thimo_1931: cation/multidrug efflux pump [K18138]
Thimo_0850: hydrophobe/amphiphile efflux-1 (HAE1) family transporter [K18138]
Thimo_1868: cation/multidrug efflux pump [K18138]
Thimo_1979: hydrophobe/amphiphile efflux-1 (HAE1) family transporter [K18138]
Thimo_3145: efflux transporter, outer membrane factor lipoprotein, NodT family [K18139]
Thimo_3141: signal transduction histidine kinase [K18143; EC 2.7.13.3]
Thimo_3142: response regulator with CheY-like receiver domain and winged-helix DNA-binding domain [K18144]
Thimo_3143: RND family efflux transporter, MFP subunit [K18145]
Thimo_3144: hydrophobe/amphiphile efflux-1 (HAE1) family transporter [K18146]
Thimo_1100: type I secretion outer membrane protein, TolC family [K12340]
Thimo_1604: penicillin-binding protein, 1A family [K05366; EC 2.4.99.28, 3.4.16.4]
Thimo_2781: penicillin-binding protein 2 [K05515; EC 3.4.16.4]
Thimo_3117: cell division protein FtsI/penicillin-binding protein 2 [K03587; EC 3.4.16.4]

## Modules complete in this genome
Multidrug resistance, efflux pump AdeABC (M00649)
